Galactarate degradation in Candidatus Pantoea varia

Class: Carbohydrate acid metabolism. Proteins placed by automatic annotation (unreviewed entries).

Sub-pathway: D-glycerate from galactarate
Step 1 of 3: galactarate dehydratase (EC 4.2.1.42). Genes: garD (SAMN05428971_3404, A0A1I5FV08)
  galactarate = 5-dehydro-4-deoxy-D-glucarate + H2O [RHEA:16005]
Step 2 of 3: 2-dehydro-3-deoxyglucarate aldolase (EC 4.1.2.20). Genes: garL (SAMN05428971_3400, A0A1I5FT60)
  5-dehydro-4-deoxy-D-glucarate = 2-hydroxy-3-oxopropanoate + pyruvate [RHEA:27726]
  2-dehydro-3-deoxy-D-glucarate = 2-hydroxy-3-oxopropanoate + pyruvate [RHEA:10268]
  D-glyceraldehyde + pyruvate = 2-dehydro-3-deoxy-L-galactonate [RHEA:80055]
Step 3 of 3: 2-hydroxy-3-oxopropionate reductase (EC 1.1.1.60). Genes: garR (SAMN05428971_3399, A0A1I5FTE3)
  (R)-glycerate + NAD(+) = 2-hydroxy-3-oxopropanoate + NADH + H(+) [RHEA:18845]
  (R)-glycerate + NADP(+) = 2-hydroxy-3-oxopropanoate + NADPH + H(+) [RHEA:18841]
